Glutamine biosynthesis in Salinispora tropica CNB-440

Genome GCF_000016425.1 (Actinomycetota); 6 of 6 orthologous groups present.

- GdhA, Glutamate dehydrogenase (COG0334; EC 1.4.1.2;EC 1.4.1.4): STROP_RS00800 (WP_011904081.1, 360 aa)
- GlnA, Glutamine synthetase (COG0174; EC 6.3.1.2): STROP_RS11085 (WP_011906085.1, 500 aa), STROP_RS16700 (WP_012014543.1, 474 aa), STROP_RS16735 (WP_037329556.1, 449 aa)
- GltB1, Glutamate synthase domain 1 (COG0067; EC 1.4.1.13): STROP_RS15865 (WP_012014378.1, 1573 aa)
- GltB2, Glutamate synthase domain 2 (COG0069; EC 1.4.1.13): STROP_RS15865 (WP_012014378.1, 1573 aa)
- GltB3, Glutamate synthase domain 3 (COG0070; EC 1.4.1.13): STROP_RS15865 (WP_012014378.1, 1573 aa)
- GltD, NADPH-dependent glutamate synthase small chain (COG0493; EC 1.4.1.13): STROP_RS15860 (WP_012014377.1, 501 aa)
